UMP biosynthesis via salvage pathway in Aeromonas salmonicida subsp. pectinolytica 34mel

Class: Pyrimidine metabolism. Proteins placed by automatic annotation (unreviewed entries).

Sub-pathway: UMP from uridine
Step 1 of 1: uridine/cytidine kinase (EC 2.7.1.48). Genes: udk (Asalp_24820, T0R1D2)
  cytidine + ATP = CMP + ADP + H(+) [RHEA:24674]
  uridine + ATP = UMP + ADP + H(+) [RHEA:16825]

Sub-pathway: uracil from uridine (phosphorylase route)
Step 1 of 1: uridine phosphorylase (EC 2.4.2.3); pyrimidine-nucleoside phosphorylase (EC 2.4.2.2). Genes: udp (Asalp_16190, T0PGP5)
  uridine + phosphate = alpha-D-ribose 1-phosphate + uracil [RHEA:24388]

Sub-pathway: UMP from uracil
Step 1 of 1: uracil phosphoribosyltransferase (EC 2.4.2.9). Genes: upp (Asalp_31960, T0PCA7)
  UMP + diphosphate = 5-phospho-alpha-D-ribose 1-diphosphate + uracil [RHEA:13017]
